Terpenoid backbone biosynthesis in Campylobacter subantarcticus LMG 24377
Subsystem of AGORA2 Campylobacter subantarcticus LMG 24377, a genome-scale metabolic model of Campylobacter subantarcticus LMG 24377, version 2.01. It holds 13 reactions and 6 genes.

reaction | equation | compartment | EC | gene rule | PMID
DXPS: 1-deoxy-D-xylulose 5-phosphate synthase | Glyceraldehyde 3-phosphate + H+ + Pyruvate → CO2 + 1-deoxy-D-xylulose 5-phosphate | cytosol | 4.1.3.37 | CSUB8523_RS08190 | -
DXPRIr: 1-deoxy-D-xylulose reductoisomerase, reversible | 1-deoxy-D-xylulose 5-phosphate + H+ + NADPH ⇌ 2-C-methyl-D-erythritol 4-phosphate + NADP+ | cytosol | 1.1.1.267 | CSUB8523_RS09260 | -
MEPCT: 2-C-methyl-D-erythritol 4-phosphate cytidylyltransferase | 2-C-methyl-D-erythritol 4-phosphate + CTP + H+ → 4-(cytidine 5-diphospho)-2-C-methyl-D-erythritol + Diphosphate | cytosol | 2.7.7.60 | CSUB8523_RS01245 | -
CDPMEK: 4-(cytidine 5-diphospho)-2-C-methyl-D-erythritol kinase | 4-(cytidine 5-diphospho)-2-C-methyl-D-erythritol + ATP → 2-phospho-4-(cytidine 5-diphospho)-2-C-methyl-D-erythritol + ADP + H+ | cytosol | 2.7.1.148 | CSUB8523_RS06670 | -
MECDPS: 2-C-methyl-D-erythritol 2,4-cyclodiphosphate synthase | 2-phospho-4-(cytidine 5-diphospho)-2-C-methyl-D-erythritol → 2-C-methyl-D-erythritol 2,4-cyclodiphosphate + CMP | cytosol | 4.6.1.12 | CSUB8523_RS01245 | -
MECDPDH2: 2C-methyl-D-erythritol 2,4 cyclodiphosphate dehydratase | 2-C-methyl-D-erythritol 2,4-cyclodiphosphate + NADH → 1-hydroxy-2-methyl-2-(E)-butenyl 4-diphosphate + H2O + NAD+ | cytosol | 1.17.7.1 | CSUB8523_RS07325 | -
DMPPS: 1-hydroxy-2-methyl-2-(E)-butenyl 4-diphosphate reductase (dmpp) | 1-hydroxy-2-methyl-2-(E)-butenyl 4-diphosphate + H+ + NADH → Dimethylallyl diphosphate + H2O + NAD+ | cytosol | 1.17.1.2 | CSUB8523_RS07405 | -
DMPPS2r: 4-hydroxy-3-methylbut-2-enyl diphosphate reductase (NADP), reversible | 1-hydroxy-2-methyl-2-(E)-butenyl 4-diphosphate + H+ + NADPH ⇌ Dimethylallyl diphosphate + H2O + NADP+ | cytosol | 1.17.1.2 | CSUB8523_RS07405 | -
IPDPS: 1-hydroxy-2-methyl-2-(E)-butenyl 4-diphosphate reductase (ipdp) | 1-hydroxy-2-methyl-2-(E)-butenyl 4-diphosphate + H+ + NADH → H2O + Isopentenyl diphosphate + NAD+ | cytosol | 1.17.1.2 | CSUB8523_RS07405 | -
HETT: all-trans-Heptaprenyltransferase | all-trans-Heptaprenyl diphosphate + Isopentenyl diphosphate → all-trans-Octaprenyl diphosphate + Diphosphate | cytosol | 2.5.1.90 | - | -
HEXTT: trans-hexaprenyltranstransferase | all-trans-Hexaprenyl diphosphate + Isopentenyl diphosphate → all-trans-Heptaprenyl diphosphate + Diphosphate | cytosol | 2.5.1.30 | - | -
IPFPHS: Hexaprenyl-pyrophosphate-synthase | Farnesyl diphosphate + 3 Isopentenyl diphosphate → all-trans-Hexaprenyl diphosphate + 3 Diphosphate | cytosol | 2.5.1.83 | - | -
IPDPS2: isopentenyl-diphosphateNAD(P)+ oxidoreductase | 1-hydroxy-2-methyl-2-(E)-butenyl 4-diphosphate + H+ + NADPH → H2O + Isopentenyl diphosphate + NADP+ | cytosol | 1.17.1.2 | CSUB8523_RS07405 | -

Genes: CSUB8523_RS06670, CSUB8523_RS07405, CSUB8523_RS09260, CSUB8523_RS08190, CSUB8523_RS07325, CSUB8523_RS01245